Organism: Capronia coronata CBS 617.96. Proteins placed by automatic annotation (unreviewed entries).

Member: very-long-chain (3R)-3-hydroxyacyl-CoA dehydratase (EC 4.2.1.134). Genes: A1O1_09246 (W9Y909)
  a very-long-chain (3R)-3-hydroxyacyl-CoA = a very-long-chain (2E)-enoyl-CoA + H2O [RHEA:45812]
Member: very-long-chain 3-oxoacyl-CoA reductase (EC 1.1.1.330). Genes: A1O1_03339 (W9YKM7)
  a very-long-chain (3R)-3-hydroxyacyl-CoA + NADP(+) = a very-long-chain 3-oxoacyl-CoA + NADPH + H(+) [RHEA:48680]

Pathway: fatty acid biosynthesis (lipid metabolism) in Capronia coronata CBS 617.96.
